Serine biosynthesis in Rhodopseudomonas palustris CGA009

Genome GCF_000195775.2 (Alphaproteobacteria); 4 of 4 orthologous groups present.

- SerA, Phosphoglycerate dehydrogenase (COG0111; EC 1.1.1.95): TX73_RS08970 (WP_011157470.1, 304 aa), TX73_RS15430 (WP_011158524.1, 329 aa), TX73_RS22325 (WP_011159842.1, 529 aa)
  (2R)-3-phosphoglycerate + NAD(+) = 3-phosphooxypyruvate + NADH + H(+)
- SerC, Phosphoserine aminotransferase (COG1932; EC 2.6.1.52): TX73_RS22330 (WP_011159843.1, 390 aa)
  (1) O-phospho-L-serine + 2-oxoglutarate = 3-phosphooxypyruvate + L-glutamate. (2) 4-(phosphooxy)-L-threonine + 2-oxoglutarate = (R)-3-hydroxy-2-oxo-4-phosphooxybutanoate + L-glutamate
- SerB, Phosphoserine phosphatase (COG0560; EC 3.1.3.3): TX73_RS10455 (WP_042440982.1, 297 aa)
  (1) O-phospho-L-serine + H2O = L-serine + phosphate. (2) O-phospho-D-serine + H2O = D-serine + phosphate
- GlyA, Glycine/serine hydroxymethyltransferase (COG0112; EC 2.1.2.1): TX73_RS14115 (WP_011158275.1, 432 aa), TX73_RS14480 (WP_011158347.1, 434 aa)
  (6R)-5,10-methylene-5,6,7,8-tetrahydrofolate + glycine + H2O = (6S)-5,6,7,8-tetrahydrofolate + L-serine
